A KEGG organism pathway
Organism: Streptococcus hillyeri (Prokaryotes > Bacteria > Bacilli > Streptococcus)
Genes are placed on KEGG's reference pathway by orthology. The organism may not use every step.
Only part of this genome's gene assignments is listed here.

## Reactions
* Undecaprenyl-diphospho-N-acetylmuramoyl-(N-acetylglucosamine)-L-alanyl-gamma-D-glutamyl-L-lysyl-D-alanyl-D-alanine => Undecaprenyl-diphospho-N-acetylmuramoyl-(N-acetylglucosamine)-L-alanyl-D-isoglutaminyl-L-lysyl-D-alanyl-D-alanine. ATP + Undecaprenyl-diphospho-N-acetylmuramoyl-(N-acetylglucosamine)-L-alanyl-gamma-D-glutamyl-L-lysyl-D-alanyl-D-alanine + Ammonia <=> ADP + Orthophosphate + Undecaprenyl-diphospho-N-acetylmuramoyl-(N-acetylglucosamine)-L-alanyl-D-isoglutaminyl-L-lysyl-D-alanyl-D-alanine (R05030, EC 6.3.5.13). Catalysed by lipid II isoglutaminyl synthase (glutamine-hydrolysing): gatD (AB6M99_03960); lipid II isoglutaminyl synthase (glutamine-hydrolysing): murT (AB6M99_03965).

The pathway described above: Peptidoglycan biosynthesis - Streptococcus hillyeri
KEGG pathway shil00550
Class: Metabolism > Glycan biosynthesis and metabolism
